One subsystem of EMBL GEMs Vibrio alginolyticus NBRC 15630 ATCC 17749, a genome-scale metabolic model of Vibrio alginolyticus NBRC 15630 ATCC 17749: 6 reactions and 4 genes.
The model file names no subsystems; reactions are grouped by the subsystem or pathway that their identifiers have in BiGG, VMH, KEGG or MetaCyc, so a group may be only a fragment of its pathway.

1. Acetyl CoA C acyltransferase  decanoyl CoA, EC 2.3.1.16
   Acetyl-CoA + Decanoyl CoA <-> 3-Oxododecanoyl-CoA + CoA  (cytosol)

2. Acetyl CoA C acyltransferase  dodecanoyl CoA
   Acetyl-CoA + Dodecanoyl CoA n C120CoA <-> 3-Oxotetradecanoyl-CoA + CoA  (cytosol)

3. Acyl CoA dehydrogenase  2 methylbutnoyl CoA, EC 1.3.99.2
   O2 + 2 2-Methylbutanoyl-CoA -> 2 H2O + 2 Trans-2-Methylbut-2-enoyl-CoA  (cytosol)
   Genes: WP_017820335.1

4. Acyl CoA dehydrogenase  decanoyl CoA, EC 1.1.1, 1.3.99.3
   NAD+ + Decanoyl CoA <-> Trans-Dec-2-enoyl-CoA + H+ + NADH  (cytosol)
   Genes: WP_005375772.1

5. Acyl CoA dehydrogenase  dodecanoyl CoA
   NAD+ + Dodecanoyl CoA n C120CoA <-> H+ + NADH + Trans Dodec 2 enoyl CoA  (cytosol)
   Genes: WP_005375772.1

6. B-ketoacyl synthetase (n-C14:0), EC 2.3.1.41
   Acetyl-CoA + 17 H+ + 6 Malonyl-CoA + 12 NADPH -> 6 CO2 + 7 CoA + 5 H2O + 12 NADP+ + Tetradecanoate (n-C14:0)  (cytosol)
   Genes: NAL94_RS01100 [WP_005387993_1] and WP_017819938.1

Subsystem: Lipids